Glycerophospholipid metabolism - Campylobacter subantarcticus LMG 24374
KEGG pathway csm00564
Organism: Campylobacter subantarcticus LMG 24374 (Prokaryotes > Bacteria > Campylobacterota > Campylobacter)
Projected from a reference pathway through KEGG orthologs, so not all of it need apply to this organism.
Class: Metabolism > Lipid metabolism

Phosphatidylcholine (PC) biosynthesis, PE => PC (module M00091, complete in this genome)
1. Phosphatidylethanolamine => Phosphatidyl-N-methylethanolamine. S-Adenosyl-L-methionine + Phosphatidylethanolamine <=> S-Adenosyl-L-homocysteine + Phosphatidyl-N-methylethanolamine (R02056, EC 2.1.1.17). Catalysed by phosphatidylethanolamine/phosphatidyl-N-methylethanolamine N-methyltransferase: CSUB8521_0538.
2. Phosphatidyl-N-methylethanolamine => Phosphatidyl-N-dimethylethanolamine. S-Adenosyl-L-methionine + Phosphatidyl-N-methylethanolamine <=> S-Adenosyl-L-homocysteine + Phosphatidyl-N-dimethylethanolamine (R03424, EC 2.1.1.71). Catalysed by phosphatidylethanolamine/phosphatidyl-N-methylethanolamine N-methyltransferase: CSUB8521_0538.
3. Phosphatidyl-N-dimethylethanolamine => Phosphatidylcholine. S-Adenosyl-L-methionine + Phosphatidyl-N-dimethylethanolamine <=> S-Adenosyl-L-homocysteine + Phosphatidylcholine (R01320, EC 2.1.1.71). Catalysed by phosphatidylethanolamine/phosphatidyl-N-methylethanolamine N-methyltransferase: CSUB8521_0538.

Phosphatidylethanolamine (PE) biosynthesis, PA => PS => PE (module M00093, complete in this genome)
1. Phosphatidate => CDP-diacylglycerol. CTP + Phosphatidate <=> Diphosphate + CDP-diacylglycerol (R01799, EC 2.7.7.41). Catalysed by phosphatidate cytidylyltransferase: cdsA (CSUB8521_1746).
2. CDP-diacylglycerol => Phosphatidylserine. CDP-diacylglycerol + L-Serine <=> CMP + Phosphatidylserine (R01800, EC 2.7.8.8). Catalysed by CDP-diacylglycerol---serine O-phosphatidyltransferase: pssA (CSUB8521_1450).
3. Phosphatidylserine => Phosphatidylethanolamine. Phosphatidylserine <=> Phosphatidylethanolamine + CO2 (R02055, EC 4.1.1.65). Catalysed by phosphatidylserine decarboxylase: psd (CSUB8521_0611), CSUB8521_1449.

Further reactions
  Choline phosphate => CDP-choline. CTP + Choline phosphate <=> Diphosphate + CDP-choline (R01890, EC 2.7.7.15). Catalysed by choline-phosphate cytidylyltransferase: CSUB8521_0315.
  1,2-Diacyl-sn-glycerol => Phosphatidate. ATP + 1,2-Diacyl-sn-glycerol <=> ADP + Phosphatidate (R02240, EC 2.7.1.107). Catalysed by diacylglycerol kinase (ATP): dgkA (CSUB8521_0055).
  sn-Glycerol 3-phosphate <=> Glycerone phosphate. sn-Glycerol 3-phosphate + NAD+ <=> Glycerone phosphate + NADH + H+ (R00842, EC 1.1.1.94). Catalysed by glycerol-3-phosphate dehydrogenase (NAD(P)+): gpsA (CSUB8521_1387).
  1-Acyl-sn-glycerol 3-phosphate => Phosphatidate. Phosphatidate + CoA <=> 1-Acyl-sn-glycerol 3-phosphate + Acyl-CoA (R02241, EC 2.3.1.51). Catalysed by 1-acyl-sn-glycerol-3-phosphate acyltransferase: plsC (CSUB8521_0753).
  sn-Glycerol 3-phosphate <=> Glycerone phosphate. sn-Glycerol 3-phosphate + NADP+ <=> Glycerone phosphate + NADPH + H+ (R00844, EC 1.1.1.94). Catalysed by glycerol-3-phosphate dehydrogenase (NAD(P)+): gpsA.
  sn-Glycerol 3-phosphate => 1-Acyl-sn-glycerol 3-phosphate. Acyl phosphate + sn-Glycerol 3-phosphate <=> 1-Acyl-sn-glycerol 3-phosphate + Orthophosphate (R12241, EC 2.3.1.275). Catalysed by acyl phosphate:glycerol-3-phosphate acyltransferase: plsY (CSUB8521_0187).
  2-Acyl-sn-glycero-3-phosphoethanolamine => Phosphatidylethanolamine. Acyl-[acyl-carrier protein] + 2-Acyl-sn-glycero-3-phosphoethanolamine <=> Acyl-carrier protein + Phosphatidylethanolamine (R04864, EC 2.3.1.40). Catalysed by acyl-[acyl-carrier-protein]-phospholipid O-acyltransferase / long-chain-fatty-acid--[acyl-carrier-protein] ligase: aas (CSUB8521_1085).
  CDP-diacylglycerol => Phosphatidylglycerophosphate. CDP-diacylglycerol + sn-Glycerol 3-phosphate <=> CMP + Phosphatidylglycerophosphate (R01801, EC 2.7.8.5). Catalysed by CDP-diacylglycerol---glycerol-3-phosphate 3-phosphatidyltransferase: pgsA (CSUB8521_0664).
  Phosphatidylglycerophosphate => Phosphatidylglycerol. Phosphatidylglycerophosphate + H2O <=> Phosphatidylglycerol + Orthophosphate (R02029, EC 3.1.3.27). Catalysed by phosphatidylglycerophosphatase A: pgpA (CSUB8521_0253).

Modules complete in this genome
  Phosphatidylcholine (PC) biosynthesis, PE => PC (M00091)
  Phosphatidylethanolamine (PE) biosynthesis, PA => PS => PE (M00093)
